Target: Taf4b
Organism: Mus musculus (translated from human by orthology)
Evidence: text mining, prediction, high-throughput screens or automatic expansion of pathway diagrams; not curated as such by hand
Identifier: A0A3B2W725

Text-mined or predicted regulation:
- Tbp (TATA-box-binding protein) induces transcription of Taf4b [ExTRI; PMID 16088961, 17888567]
- Myc (Myc proto-oncogene protein) induces transcription of Taf4b [ENCODE-proximal, ExTRI, GEREDB; PMID 19020761]
- Transcription factors without a cited paper, each regulates transcription of Taf4b: Cebpa, Ctcf, E2f4, Egr1, Ets1, Fos, Foxa1, Gata3, Hnf4a, Mitf, Sox2, Stat1, Tfap2c [PAZAR, DoRothEA confidence D]; Max [ENCODE-proximal]; Myb [RegNetwork, TRED, DoRothEA confidence D]